EMBL GEMs Lactobacillus paucivorans DSM 22467: Folate Metabolism
Organism: Lactobacillus paucivorans DSM 22467
10 reactions and 7 genes.
The model file names no subsystems; reactions are grouped by the subsystem or pathway that their identifiers have in BiGG, VMH, KEGG or MetaCyc, so a group may be only a fragment of its pathway.

1. Formate-tetrahydrofolate ligase, EC 6.3.4.3
   ATP + Formate + 5,6,7,8-Tetrahydrofolate => 10-Formyltetrahydrofolate + ADP + Phosphate  (cytosol)
   Genes: WP_057877928.1 or WP_057878496.1

2. Methenyltetrahydrofolate cyclohydrolase, EC 3.5.4.9
   H2O + 5,10-Methenyltetrahydrofolate <=> 10-Formyltetrahydrofolate + H+  (cytosol)
   Genes: WP_057877928.1 or WP_057878496.1

3. Glycolaldehyde dehydrogenase, EC 1.2.1.21
   Glycolaldehyde + H2O + NAD+ => Glycolate + 2 H+ + NADH  (cytosol)
   Genes: WP_083488506.1

4. Glycine Cleavage System, EC 2.1.2.10
   Glycine + NAD+ + 5,6,7,8-Tetrahydrofolate => CO2 + 5,10-Methylenetetrahydrofolate + NADH + Ammonium  (cytosol)
   Genes: WP_057878622.1

5. Methylenetetrahydrofolate dehydrogenase (NADP), EC 1.5.1.5
   5,10-Methylenetetrahydrofolate + NADP+ <=> 5,10-Methenyltetrahydrofolate + NADPH  (cytosol)
   Genes: WP_057877928.1

6. Tetrahydrofolate aminomethyltransferase, EC 2.1.2.10
   H2O + 5,10-Methenyltetrahydrofolate => 5-Formyltetrahydrofolate + H+  (cytosol)
   Genes: WP_057878638.1

7. 5 formethyltetrahydrofolate cyclo ligase, EC 6.3.3.2
   5-Formyltetrahydrofolate + ATP => ADP + 5,10-Methenyltetrahydrofolate + Phosphate  (cytosol)
   Genes: WP_057877946.1

8. Methylenetetrahydrofolate dehydrogenase  NAD, EC 1.5.1.15
   5,10-Methylenetetrahydrofolate + NAD+ => 5,10-Methenyltetrahydrofolate + NADH  (cytosol)
   Genes: WP_057877928.1

9. Dihydrofolate reductase
   7,8-Dihydrofolate + NADP+ <=> NADPH + Folate  (cytosol)
   Genes: WP_057878907.1

10. Folate reductase, EC 1.5.1.3
   NADPH + Folate => 7,8-Dihydrofolate + NADP+  (cytosol)

Genes: WP_057878907.1, WP_057877946.1, WP_057877928.1, WP_057878496.1, WP_083488506.1, WP_057878622.1, WP_057878638.1